Organism: Flavobacterium xinjiangense. Proteins placed by automatic annotation (unreviewed entries).

Sub-pathway: FAD from FMN
Step 1 of 1: FAD synthase (EC 2.7.7.2); riboflavin kinase (EC 2.7.1.26). Genes: SAMN05216269_10266 (A0A1M7F7V8)
  FMN + ATP + H(+) = FAD + diphosphate [RHEA:17237]
  riboflavin + ATP = FMN + ADP + H(+) [RHEA:14357]

Pathway: FAD biosynthesis (cofactor biosynthesis) in Flavobacterium xinjiangense.
